A KEGG organism pathway
Organism: Hermetia illucens (black soldier fly) (Eukaryotes > Animals > Insects > Diptera)
Genes are placed on KEGG's reference pathway by orthology. The organism may not use every step.

Reactions
(Glc)3 (GlcNAc)2 (Man)9 (PP-Dol)1 + Protein asparagine => Dolichyl diphosphate + (Glc)3 (GlcNAc)2 (Man)9 (Asn)1. Protein asparagine + G00008 <=> Dolichyl diphosphate + G00009 (R05976, EC 2.4.99.18). Catalysed by dolichyl-diphosphooligosaccharide---protein glycosyltransferase: Stt3B (119650710), Stt3A (119656872); dolichyl-diphosphooligosaccharide---protein glycosyltransferase subunit 1 (ribophorin I): 119651591; dolichyl-diphosphooligosaccharide---protein glycosyltransferase subunit 2 (ribophorin II): OstDelta (119659303); dolichyl-diphosphooligosaccharide---protein glycosyltransferase subunit DAD1/OST2: Dad1 (119647327); dolichyl-diphosphooligosaccharide---protein glycosyltransferase subunit DDOST/WBP1: Ost48 (119658409); dolichyl-diphosphooligosaccharide---protein glycosyltransferase subunit MAGT1/TUSC3: Ostgamma (119647787); oligosaccharyltransferase complex subunit OSTC: 119647088; transmembrane protein 258: kud (119649674); dolichyl-diphosphooligosaccharide--protein glycosyltransferase subunit KCP2: 119659433.
(GlcNAc)2 (Man)9 (Asn)1 => (GlcNAc)2 (Man)8 (Asn)1. H2O + G00011 <=> D-Mannose + G10694 (R06722, EC 3.2.1.209). Catalysed by endoplasmic reticulum Man9GlcNAc2 1,2-alpha-mannosidase: alpha-Man-Ib (119651345).
(GlcNAc)2 (Man)8 (Asn)1 => (GlcNAc)2 (Man)5 (Asn)1. G10694 + 3 H2O <=> G00012 + 3 D-Mannose (R12479, EC 3.2.1.113). Catalysed by mannosyl-oligosaccharide alpha-1,2-mannosidase: alpha-Man-Ia (119656554).
(GlcNAc)2 (Man)5 (Asn)1 => (GlcNAc)3 (Man)5 (Asn)1. UDP-N-acetyl-D-glucosamine + G00012 <=> UDP + G00013 (R05983, EC 2.4.1.101). Catalysed by alpha-1,3-mannosyl-glycoprotein beta-1,2-N-acetylglucosaminyltransferase: 119646466.
(GlcNAc)3 (Man)5 (Asn)1 => (GlcNAc)3 (Man)3 (Asn)1. G00013 + 2 H2O <=> G00014 + 2 alpha-D-Mannose (R05984, EC 3.2.1.114). Catalysed by alpha-mannosidase II: alpha-Man-IIa (119651272), 119652370.
(GlcNAc)3 (Man)3 (Asn)1 => (GlcNAc)4 (Man)3 (Asn)1. UDP-N-acetyl-D-glucosamine + G00014 <=> UDP + G00015 (R05985, EC 2.4.1.143). Catalysed by alpha-1,6-mannosyl-glycoprotein beta-1,2-N-acetylglucosaminyltransferase: Mgat2 (119653250).
(GlcNAc)4 (Man)3 (Asn)1 => Core fucose. GDP-L-fucose + G00015 <=> GDP + Core fucose (R05988, EC 2.4.1.68). Catalysed by glycoprotein 6-alpha-L-fucosyltransferase: FucT6 (119654267).
(GlcNAc)4 (Man)3 (Xyl)1 (Asn)1 => (GlcNAc)4 (LFuc)1 (Man)3 (Xyl)1 (Asn)1. GDP-L-fucose + G00179 <=> GDP + G13056 (R09318, EC 2.4.1.214). Catalysed by glycoprotein 3-alpha-L-fucosyltransferase: FucTA (119648244).
(GlcNAc)3 (Man)3 (Asn)1 => (GlcNAc)3 (LFuc)1 (Man)3 (Asn)1. GDP-L-fucose + G00014 <=> GDP + G10770 (R09319, EC 2.4.1.68). Catalysed by glycoprotein 6-alpha-L-fucosyltransferase: FucT6.
(Gal)1 (GlcNAc)3 (LFuc)1 (Man)3 (Asn)1 => (Gal)1 (GlcNAc)2 (LFuc)1 (Man)3 (Asn)1. G13057 + H2O <=> N-Acetyl-D-glucosamine + G13058 (R09323, EC 3.2.1.52). Catalysed by hexosaminidase: 119659527.
(Gal)1 (GlcNAc)2 (LFuc)1 (Man)3 (Asn)1 => (Gal)1 (GlcNAc)2 (LFuc)2 (Man)3 (Asn)1. GDP-L-fucose + G13058 <=> GDP + G13059 (R09324, EC 2.4.1.-). Catalysed by alpha-1,3-fucosyltransferase: 119658232.
(GlcNAc)3 (LFuc)1 (Man)3 (Asn)1 => (GlcNAc)3 (LFuc)2 (Man)3. GDP-L-fucose + G10770 <=> GDP + G05477 (R11318, EC 2.4.1.214). Catalysed by glycoprotein 3-alpha-L-fucosyltransferase: FucTA.
(GlcNAc)3 (LFuc)2 (Man)3 => (GlcNAc)2 (LFuc)2 (Man)3 (Asn)1. G05477 + H2O <=> G10920 + N-Acetyl-D-glucosamine (R11317, EC 3.2.1.52). Catalysed by beta-hexosaminidase Fdl: 119648203.
UDP-N-acetyl-D-glucosamine + N-Acetyl-D-glucosaminyldiphosphodolichol <=> UDP + N,N'-Chitobiosyldiphosphodolichol (R05970, EC 2.4.1.141). Catalysed by beta-1,4-N-acetylglucosaminyltransferase: Alg14 (119657383).
GDP-D-mannose + N,N'-Chitobiosyldiphosphodolichol <=> GDP + G00003 (R05972, EC 2.4.1.142). Catalysed by beta-1,4-mannosyltransferase: Alg1 (119659899).
GDP-D-mannose + G00003 <=> GDP + G00004 (R05973, EC 2.4.1.132). Catalysed by alpha-1,3/alpha-1,6-mannosyltransferase: Alg2 (119660205).
UDP-N-acetyl-D-glucosamine + G00015 <=> UDP + G00020 (R05987, EC 2.4.1.145). Catalysed by alpha-1,3-mannosylglycoprotein beta-1,4-N-acetylglucosaminyltransferase A/B: 119657749, Mgat4a (119661278).
G00005 + GDP-D-mannose <=> G10526 + GDP (R06127, EC 2.4.1.131). Catalysed by alpha-1,2-mannosyltransferase: Alg11 (119648138).
G10526 + GDP-D-mannose <=> G00006 + GDP (R06128, EC 2.4.1.131). Catalysed by alpha-1,2-mannosyltransferase: Alg11.
GDP-D-mannose + G00004 <=> GDP + G00005 (R06238, EC 2.4.1.257). Catalysed by alpha-1,3/alpha-1,6-mannosyltransferase: Alg2.
Dolichyl phosphate D-mannose + G00006 <=> Dolichyl phosphate + G10595 (R06258, EC 2.4.1.258). Catalysed by alpha-1,3-mannosyltransferase: Alg3 (119646489).
Dolichyl phosphate D-mannose + G10596 <=> Dolichyl phosphate + G10597 (R06260, EC 2.4.1.260). Catalysed by alpha-1,6-mannosyltransferase: Alg12 (119652389).
Dolichyl phosphate D-mannose + G10597 <=> Dolichyl phosphate + G00007 (R06261, EC 2.4.1.261). Catalysed by alpha-1,2-mannosyltransferase: Alg9 (119659169).

Interactions and regulation (reference wiring, genes placed by orthology)
alpha-Man-Ib is linked to alpha-Man-Ia (relation type not given).
alpha-Man-Ia is linked to 119646466 [MGAT1] (relation type not given).
119646466 [MGAT1] is linked to alpha-Man-IIa/119652370 [MAN2] (relation type not given).
alpha-Man-IIa/119652370 [MAN2] is linked to Mgat2 (relation type not given).
FucTA is linked to Hexo1 group (Hexo1, Hexo2, 119651014 [HEXA_B], 119651793 [HEXA_B]) (relation type not given).

Other genes on the map
Hexo1 (119650105): chitooligosaccharidolytic beta-N-acetylglucosaminidase isoform X1 [K12373; EC 3.2.1.52]
119651014: beta-hexosaminidase subunit beta-like [K12373; EC 3.2.1.52]
119651793: beta-hexosaminidase subunit beta-like [K12373; EC 3.2.1.52]
Hexo2 (119657004): chitooligosaccharidolytic beta-N-acetylglucosaminidase isoform X1 [K12373; EC 3.2.1.52]

Compounds on the reference map, across all species
(GlcNAc)2 (Man)9 (Asn)1; (GlcNAc)2 (Man)5 (Asn)1; (GlcNAc)3 (Man)5 (Asn)1; (GlcNAc)3 (Man)3 (Asn)1; (GlcNAc)4 (Man)3 (Asn)1; Core fucose; (Gal)2 (GlcNAc)4 (LFuc)1 (Man)3 (Asn)1; (GlcNAc)4 (Man)3 (Xyl)1 (Asn)1; (GlcNAc)2 (Man)9 (Asn)1; (GlcNAc)3 (LFuc)2 (Man)3; (GlcNAc)2 (LFuc)1 (Man)3 (Xyl)1 (Asn)1; (GlcNAc)2 (Man)8 (Asn)1; (Gal)2 (GlcNAc)4 (LFuc)1 (Man)3 (Neu5Ac)2 (Asn)1; (GlcNAc)3 (LFuc)1 (Man)3 (Asn)1; (GlcNAc)2 (Man)10 (Asn)1; (GlcNAc)2 (LFuc)2 (Man)3 (Asn)1; (GalNAc)2 (GlcNAc)4 (LFuc)1 (Man)3 (Asn)1; (GlcNAc)2 (Man)13 (Asn)1; (GalNAc)2 (GlcNAc)4 (LFuc)1 (Man)3 (S)2 (Asn)1; (Gal)2 (GlcNAc)4 (LFuc)3 (Man)3 (Xyl)1 (Asn)1; (GlcNAc)2 (Man)15 (Asn)1; (GlcNAc)2 (Man)15 (Asn)1; (GlcNAc)2 (Man)19 (Asn)1; (GlcNAc)2 (Man)23 (Asn)1; (GlcNAc)2 (Man)24 (P)1 (Asn)1; (GlcNAc)2 (Man)31 (P)1 (Asn)1; (Gal)2 (GlcNAc)4 (LFuc)1 (Man)3 (Xyl)1 (Asn)1; (GlcNAc)4 (LFuc)1 (Man)3 (Xyl)1 (Asn)1; (Gal)1 (GlcNAc)3 (LFuc)1 (Man)3 (Asn)1; (Gal)1 (GlcNAc)2 (LFuc)1 (Man)3 (Asn)1; (Gal)1 (GlcNAc)2 (LFuc)2 (Man)3 (Asn)1

The pathway described above: Various types of N-glycan biosynthesis - Hermetia illucens (black soldier fly)
KEGG pathway his00513
Class: Metabolism > Glycan biosynthesis and metabolism

Modules complete in this genome
N-glycosylation by oligosaccharyltransferase (M00072)

Related pathways
N-Glycan biosynthesis
